Coenzyme A biosynthesis in Aerophototrophica crusticola

Class: Cofactor biosynthesis. Proteins placed by automatic annotation (unreviewed entries).

Sub-pathway: CoA from (R)-pantothenate
Step 1 of 5: pantothenate kinase (EC 2.7.1.33). Genes: coaX (HHL28_06325, A0A858R6T5)
  (R)-pantothenate + ATP = (R)-4'-phosphopantothenate + ADP + H(+) [RHEA:16373]
Step 3 of 5: phosphopantothenoylcysteine decarboxylase (EC 4.1.1.36); phosphopantothenate--cysteine ligase (CTP) (EC 6.3.2.5). Genes: coaBC (HHL28_14795, A0A858R969)
  N-[(R)-4-phosphopantothenoyl]-L-cysteine + H(+) = (R)-4'-phosphopantetheine + CO2 [RHEA:16793]
  (R)-4'-phosphopantothenate + L-cysteine + CTP = N-[(R)-4-phosphopantothenoyl]-L-cysteine + CMP + diphosphate + H(+) [RHEA:19397]
Step 4 of 5: pantetheine-phosphate adenylyltransferase (EC 2.7.7.3). Genes: coaD (HHL28_07435, A0A858R6B0)
  (R)-4'-phosphopantetheine + ATP + H(+) = 3'-dephospho-CoA + diphosphate [RHEA:19801]
Step 5 of 5: dephospho-CoA kinase (EC 2.7.1.24). Genes: coaE (HHL28_15950, A0A858RAF0)
  3'-dephospho-CoA + ATP = ADP + CoA + H(+) [RHEA:18245]
